Cell cycle organisation > cytokinesis > preprophase microtubule organization > mitosis division plane protein (TAN1)
Spirodela polyrhiza, MapMan bin assignment (PLAZA 5.0)

Identifier: 13.4.1.3
Parent bin: Cell cycle organisation > cytokinesis > preprophase microtubule organization

Genes assigned to this bin (1):
- Spipo22G0000700
